Phytoene biosynthesis in Nostocoides japonicum T1-X7

Class: Carotenoid biosynthesis. Proteins placed by automatic annotation (unreviewed entries).

Other members. Genes: crtB (BN12_2850001, A0A077LXI1)
